# Protein biosynthesis > aminoacyl-tRNA synthetase activities > isoleucine-tRNA ligase

Organism: Trifolium pratense
Source: MapMan bin assignment (PLAZA 5.0)

Genes assigned to this bin (3):
- TPR.G13745
- TPR.G13850
- TPR.G13840

Identifier: 17.2.11
Parent bin: Protein biosynthesis > aminoacyl-tRNA synthetase activities
